Cobalamine/B12 biosynthesis in Lawsonia intracellularis N343

Genome GCF_000331715.1 (Thermodesulfobacteriota); 3 of 24 orthologous groups present.

- CysG, Uroporphyrinogen-III C-methyltransferase (COG0007; EC 2.1.1.107): LAW_RS00645 (WP_011526200.1, 503 aa)
- CobT2, Cobalamin biosynthesis cobaltochelatase CobT subunit (COG4547; EC 6.6.1.2): LAW_RS01045 (WP_011526269.1, 530 aa)
- CbiK, Cobalamin biosynthesis protein CbiK, Co2+ chelatase (COG4822; EC 4.99.1.3): LAW_RS05840 (WP_011527150.1, 263 aa)
Not found in this genome: CobF (COG2243), CobJ (COG1010), CobM (COG2875), CobK (COG2099), CobL (COG2241), CobL (COG2242), CobH (COG2082), CobB (COG1797), CobN (COG1429), BtuR (COG2109), PduO (COG2096), CobQ (COG1492), CbiB (COG1270), CobY (COG2266), CobU (COG2087), CobS (COG0368), SirB (COG2138), CbiG (COG2073), CbiD (COG1903), CobT (COG2038), CbiZ (COG1865)
